2-deoxy-D-ribose 1-phosphate degradation in Lipotes vexillifer

Class: Carbohydrate degradation. Proteins placed by automatic annotation (unreviewed entries).

Sub-pathway: D-glyceraldehyde 3-phosphate and acetaldehyde from 2-deoxy-alpha-D-ribose 1-phosphate
Step 2 of 2: deoxyribose-phosphate aldolase (EC 4.1.2.4). Genes: DERA (A0A340X068)
  2-deoxy-D-ribose 5-phosphate = D-glyceraldehyde 3-phosphate + acetaldehyde [RHEA:12821]
